MapMan bin: Protein translocation > mitochondrion > outer mitochondrion membrane SAM insertion system > component SAM/Tob55
Species: Oryza sativa Kitaake
Database: MapMan bin assignment (PLAZA 5.0)
Identifier: 23.2.2.1
Parent bin: Protein translocation > mitochondrion > outer mitochondrion membrane SAM insertion system

Genes assigned to this bin (3):
- OsKitaake12g004200
- OsKitaake05g194000
- OsKitaake11g001200
